GMP biosynthesis in Roseimaritima multifibrata

Class: Purine metabolism. Proteins placed by automatic annotation (unreviewed entries).

Sub-pathway: GMP from XMP (L-Gln route)
Step 1 of 1: GMP synthase (glutamine-hydrolyzing) (EC 6.3.5.2). Genes: guaA (FF011L_13180, A0A517MCH0)
  XMP + L-glutamine + ATP + H2O = GMP + L-glutamate + AMP + diphosphate + 2 H(+) [RHEA:11680]
